Thiamine metabolism - Paenibacillus pabuli
KEGG pathway ppab00730
Organism: Paenibacillus pabuli (Prokaryotes > Bacteria > Bacilli > Paenibacillus)
Genes are placed on KEGG's reference pathway by orthology. The organism may not use every step.
Class: Metabolism > Metabolism of cofactors and vitamins

Thiamine salvage pathway, HMP/HET => TMP (module M00899, complete in this genome):
1. 5-(2-Hydroxyethyl)-4-methylthiazole => 4-Methyl-5-(2-phosphooxyethyl)thiazole. ATP + 5-(2-Hydroxyethyl)-4-methylthiazole <=> ADP + 4-Methyl-5-(2-phosphooxyethyl)thiazole (R04448, EC 2.7.1.50). Catalysed by hydroxyethylthiazole kinase: thiM (KET34_04680).
2. New starting compound: 4-Amino-5-hydroxymethyl-2-methylpyrimidine => 4-Amino-2-methyl-5-(phosphooxymethyl)pyrimidine. ATP + 4-Amino-5-hydroxymethyl-2-methylpyrimidine <=> ADP + 4-Amino-2-methyl-5-(phosphooxymethyl)pyrimidine (R03471, EC 2.7.1.49). Catalysed by hydroxymethylpyrimidine/phosphomethylpyrimidine kinase: thiD (KET34_04675).
3. 4-Amino-2-methyl-5-(phosphooxymethyl)pyrimidine => 4-Amino-5-hydroxymethyl-2-methylpyrimidine diphosphate. ATP + 4-Amino-2-methyl-5-(phosphooxymethyl)pyrimidine <=> ADP + 4-Amino-5-hydroxymethyl-2-methylpyrimidine diphosphate (R04509, EC 2.7.4.7). Catalysed by hydroxymethylpyrimidine/phosphomethylpyrimidine kinase: thiD.
4. 4-Amino-5-hydroxymethyl-2-methylpyrimidine diphosphate + 4-Methyl-5-(2-phosphooxyethyl)thiazole => Thiamin monophosphate. 4-Amino-5-hydroxymethyl-2-methylpyrimidine diphosphate + 4-Methyl-5-(2-phosphooxyethyl)thiazole <=> Diphosphate + Thiamin monophosphate (R03223, EC 2.5.1.3). Catalysed by thiamine-phosphate pyrophosphorylase: KET34_04670.

Thiamine biosynthesis, prokaryotes, AIR (+ DXP/glycine) => TMP/TPP (module M00895, partly present):
1. Sulfur-carrier protein => Adenylyl-[sulfur-carrier protein]. Sulfur-carrier protein + ATP <=> Adenylyl-[sulfur-carrier protein] + Diphosphate (R07459, EC 2.7.7.73). Catalysed by sulfur carrier protein ThiS adenylyltransferase: KET34_20955.
2. Adenylyl-[sulfur-carrier protein] => Thiocarboxy-[sulfur-carrier protein]. [Enzyme]-S-sulfanylcysteine + Adenylyl-[sulfur-carrier protein] + Reduced acceptor <=> AMP + Thiocarboxy-[sulfur-carrier protein] + [Enzyme]-cysteine + Acceptor (R07461, EC 2.8.1.4). Catalysed by tRNA uracil 4-sulfurtransferase: thiI (KET34_24330).
3. New starting compound: Glycine => Iminoglycine. Glycine + Oxygen <=> Iminoglycine + Hydrogen peroxide (R07463, EC 1.4.3.19). Catalysed by glycine oxidase: thiO (KET34_20970).
4. 1-Deoxy-D-xylulose 5-phosphate + Iminoglycine + Thiocarboxy-[sulfur-carrier protein] => 2-[(2R,5Z)-2-Carboxy-4-methylthiazol-5(2H)-ylidene]ethyl phosphate. 1-Deoxy-D-xylulose 5-phosphate + Iminoglycine + Thiocarboxy-[sulfur-carrier protein] <=> 2-[(2R,5Z)-2-Carboxy-4-methylthiazol-5(2H)-ylidene]ethyl phosphate + Sulfur-carrier protein + 2 H2O (R10247, EC 2.8.1.10). Catalysed by thiazole synthase: KET34_20960.
5. 2-[(2R,5Z)-2-Carboxy-4-methylthiazol-5(2H)-ylidene]ethyl phosphate <=> 2-(2-Carboxy-4-methylthiazol-5-yl)ethyl phosphate (R09977, EC 5.3.99.10). Catalysed by thiazole tautomerase (transcriptional regulator TenI): KET34_20975.
6. New starting compound: Aminoimidazole ribotide => 4-Amino-2-methyl-5-(phosphooxymethyl)pyrimidine. Aminoimidazole ribotide + S-Adenosyl-L-methionine <=> 4-Amino-2-methyl-5-(phosphooxymethyl)pyrimidine + 5'-Deoxyadenosine + L-Methionine + Formate + CO (R03472, EC 4.1.99.17). Catalysed by phosphomethylpyrimidine synthase: thiC (KET34_03555).
7. 4-Amino-2-methyl-5-(phosphooxymethyl)pyrimidine => 4-Amino-5-hydroxymethyl-2-methylpyrimidine diphosphate. Reaction R04509 (thiD), as in step 3 of module M00899.
8. 4-Amino-5-hydroxymethyl-2-methylpyrimidine diphosphate + 2-(2-Carboxy-4-methylthiazol-5-yl)ethyl phosphate => Thiamin monophosphate. 4-Amino-5-hydroxymethyl-2-methylpyrimidine diphosphate + 2-(2-Carboxy-4-methylthiazol-5-yl)ethyl phosphate <=> Thiamin monophosphate + Diphosphate + CO2 (R10712, EC 2.5.1.3). Catalysed by thiamine-phosphate pyrophosphorylase: KET34_04670.
9. Thiamin monophosphate => Thiamin diphosphate. Reaction R00617. No gene is listed for this step.

Further reactions:
Thiamin monophosphate => Thiamine. Thiamin monophosphate + H2O <=> Thiamine + Orthophosphate (R02135, EC 3.1.3.1, 3.1.3.100). Catalysed by alkaline phosphatase: KET34_25820, KET34_16810; ribosome biogenesis GTPase / thiamine phosphate phosphatase: rsgA (KET34_23450), rsgA (KET34_13165).
Thiamine => Thiamin diphosphate. ATP + Thiamine <=> AMP + Thiamin diphosphate (R00619, EC 2.7.6.2). Catalysed by thiamine pyrophosphokinase: KET34_20940.
Thiamin diphosphate => Thiamin monophosphate. Thiamin diphosphate + H2O <=> Thiamin monophosphate + Orthophosphate (R00615, EC 3.6.1.-). Catalysed by ribosome biogenesis GTPase / thiamine phosphate phosphatase: rsgA.
Thiamin diphosphate => Thiamin triphosphate. Thiamin diphosphate + ADP <=> Thiamin triphosphate + AMP (R11319, EC 2.7.4.3). Catalysed by adenylate kinase: KET34_30570.
D-Glyceraldehyde 3-phosphate + Pyruvate => 1-Deoxy-D-xylulose 5-phosphate. Pyruvate + D-Glyceraldehyde 3-phosphate <=> 1-Deoxy-D-xylulose 5-phosphate + CO2 (R05636, EC 2.2.1.7). Catalysed by 1-deoxy-D-xylulose-5-phosphate synthase: dxs (KET34_22855).
[Enzyme]-cysteine + L-Cysteine => [Enzyme]-S-sulfanylcysteine. [Enzyme]-cysteine + L-Cysteine <=> [Enzyme]-S-sulfanylcysteine + L-Alanine (R07460, EC 2.8.1.7). Catalysed by cysteine desulfurase: KET34_24335, KET34_27360.

Modules complete in this genome:
Thiamine salvage pathway, HMP/HET => TMP (M00899)
